# Carbon fixation in photosynthetic organisms - Galdieria sulphuraria
KEGG pathway gsl00710
Organism: Galdieria sulphuraria (Eukaryotes > Plants > Red algae > Bangiophyceae)
The steps and any description are KEGG's general ones. This genome's genes are matched to them by orthology.
Class: Metabolism > Energy metabolism

## Reductive pentose phosphate cycle (Calvin cycle) (module M00165, complete in this genome)
1. CO2 + D-Ribulose 1,5-bisphosphate => 3-Phospho-D-glycerate. D-Ribulose 1,5-bisphosphate + CO2 + H2O <=> 2 3-Phospho-D-glycerate (R00024, EC 4.1.1.39). Catalysed by ribulose-bisphosphate carboxylase large chain: Gasu_40760, rbcL (JL72_p053); ribulose-bisphosphate carboxylase small chain: rbcS (JL72_p054).
2. 3-Phospho-D-glycerate => 3-Phospho-D-glyceroyl phosphate. ATP + 3-Phospho-D-glycerate <=> ADP + 3-Phospho-D-glyceroyl phosphate (R01512, EC 2.7.2.3). Catalysed by phosphoglycerate kinase: Gasu_00270, Gasu_34520.
3. 3-Phospho-D-glyceroyl phosphate => D-Glyceraldehyde 3-phosphate. D-Glyceraldehyde 3-phosphate + Orthophosphate + NAD+ <=> 3-Phospho-D-glyceroyl phosphate + NADH + H+ (R01061, EC 1.2.1.12). Catalysed by glyceraldehyde 3-phosphate dehydrogenase (phosphorylating): Gasu_04650. Alternatively: D-Glyceraldehyde 3-phosphate + Orthophosphate + NADP+ <=> 3-Phospho-D-glyceroyl phosphate + NADPH + H+ (R01063, EC 1.2.1.13). Catalysed by glyceraldehyde-3-phosphate dehydrogenase (NADP+) (phosphorylating): Gasu_48130.
4. D-Glyceraldehyde 3-phosphate <=> Glycerone phosphate (R01015, EC 5.3.1.1). Catalysed by triosephosphate isomerase (TIM): Gasu_29840.
5. D-Glyceraldehyde 3-phosphate + Glycerone phosphate => D-Fructose 1,6-bisphosphate. D-Fructose 1,6-bisphosphate <=> Glycerone phosphate + D-Glyceraldehyde 3-phosphate (R01068, EC 4.1.2.13). Catalysed by fructose-bisphosphate aldolase, class I: Gasu_01050, Gasu_29160, Gasu_44510, Gasu_51810, Gasu_63700.
6. D-Fructose 1,6-bisphosphate => D-Fructose 6-phosphate. D-Fructose 1,6-bisphosphate + H2O <=> D-Fructose 6-phosphate + Orthophosphate (R00762, EC 3.1.3.11). Catalysed by fructose-1,6-bisphosphatase I: Gasu_02220, Gasu_13870, Gasu_54210, Gasu_54930.
7. D-Fructose 6-phosphate + D-Glyceraldehyde 3-phosphate <=> D-Erythrose 4-phosphate + D-Xylulose 5-phosphate (R01067, EC 2.2.1.1). Catalysed by transketolase: Gasu_20090, Gasu_55180.
8. D-Erythrose 4-phosphate + Glycerone phosphate => Sedoheptulose 1,7-bisphosphate. Sedoheptulose 1,7-bisphosphate <=> Glycerone phosphate + D-Erythrose 4-phosphate (R01829, EC 4.1.2.13). Catalysed by fructose-bisphosphate aldolase, class I: Gasu_01050, Gasu_29160, Gasu_44510, Gasu_51810, Gasu_63700.
9. From the product of step 7: D-Erythrose 4-phosphate + D-Fructose 6-phosphate => Sedoheptulose 7-phosphate + D-Glyceraldehyde 3-phosphate. Sedoheptulose 7-phosphate + D-Glyceraldehyde 3-phosphate <=> D-Erythrose 4-phosphate + D-Fructose 6-phosphate (R08575, EC 2.2.1.2). Catalysed by transaldolase: Gasu_24580.
10. From the product of step 8: Sedoheptulose 1,7-bisphosphate => Sedoheptulose 7-phosphate. Sedoheptulose 1,7-bisphosphate + H2O <=> Sedoheptulose 7-phosphate + Orthophosphate (R01845, EC 3.1.3.37). Catalysed by sedoheptulose-bisphosphatase: Gasu_51920, Gasu_60820.
11. Sedoheptulose 7-phosphate + D-Glyceraldehyde 3-phosphate <=> D-Ribose 5-phosphate + D-Xylulose 5-phosphate (R01641, EC 2.2.1.1). Catalysed by transketolase: Gasu_20090, Gasu_55180.
12. D-Ribose 5-phosphate <=> D-Ribulose 5-phosphate (R01056, EC 5.3.1.6). Catalysed by ribose 5-phosphate isomerase A: Gasu_37650, Gasu_51780.
13. From the product of step 11: D-Xylulose 5-phosphate => D-Ribulose 5-phosphate. D-Ribulose 5-phosphate <=> D-Xylulose 5-phosphate (R01529, EC 5.1.3.1). Catalysed by ribulose-phosphate 3-epimerase: Gasu_18200.
14. D-Ribulose 5-phosphate => D-Ribulose 1,5-bisphosphate. ATP + D-Ribulose 5-phosphate <=> ADP + D-Ribulose 1,5-bisphosphate (R01523, EC 2.7.1.19). Catalysed by phosphoribulokinase: Gasu_20140.

## CAM (Crassulacean acid metabolism), dark (module M00168, complete in this genome)
1. Phosphoenolpyruvate + CO2 => Oxaloacetate. Orthophosphate + Oxaloacetate <=> H2O + Phosphoenolpyruvate + CO2 (R00345, EC 4.1.1.31). Catalysed by phosphoenolpyruvate carboxylase: Gasu_26370.
2. Oxaloacetate => (S)-Malate. (S)-Malate + NAD+ <=> Oxaloacetate + NADH + H+ (R00342, EC 1.1.1.37). Catalysed by malate dehydrogenase: Gasu_29530; malate dehydrogenase: Gasu_00540, Gasu_34250.

## C4-dicarboxylic acid cycle, NAD - malic enzyme type (module M00171, partly present)
1. Phosphoenolpyruvate => Oxaloacetate. Reaction R00345 (Gasu_26370), as in step 1 of module M00168.
2. Oxaloacetate <=> L-Aspartate. L-Aspartate + 2-Oxoglutarate <=> Oxaloacetate + L-Glutamate (R00355, EC 2.6.1.1). Catalysed by aspartate aminotransferase, cytoplasmic: Gasu_31800; aspartate aminotransferase, mitochondrial: Gasu_38180.
3. L-Aspartate <=> Oxaloacetate. Reaction R00355 (Gasu_31800, Gasu_38180), as in step 2 of module M00171.
4. Oxaloacetate => (S)-Malate. Reaction R00342 (Gasu_29530, Gasu_00540, Gasu_34250), as in step 2 of module M00168.
5. (S)-Malate => Pyruvate. Reaction R00214. No gene is listed for this step.
6. Pyruvate <=> L-Alanine. L-Alanine + 2-Oxoglutarate <=> Pyruvate + L-Glutamate (R00258, EC 2.6.1.2). Catalysed by alanine transaminase: Gasu_03270.
7. L-Alanine <=> Pyruvate. Reaction R00258 (Gasu_03270), as in step 6 of module M00171.
8. Pyruvate => Phosphoenolpyruvate. Reaction R00206. No gene is listed for this step.

## Compounds on the reference map, across all species
H2O; CO2; Pyruvate; Oxaloacetate; L-Alanine; L-Aspartate; Phosphoenolpyruvate; D-Fructose 6-phosphate; Glycerone phosphate; D-Ribose 5-phosphate; D-Glyceraldehyde 3-phosphate; (S)-Malate; 3-Phospho-D-glycerate; D-Ribulose 5-phosphate; D-Xylulose 5-phosphate; 3-Phospho-D-glyceroyl phosphate; D-Erythrose 4-phosphate; D-Fructose 1,6-bisphosphate; Sedoheptulose 1,7-bisphosphate; D-Ribulose 1,5-bisphosphate; Sedoheptulose 7-phosphate

## Modules complete in this genome
  CAM (Crassulacean acid metabolism), dark (M00168)
  Reductive pentose phosphate cycle (Calvin cycle) (M00165)

## Related pathways
  Glycolysis / Gluconeogenesis; Phenylalanine, tyrosine and tryptophan biosynthesis; Glyoxylate and dicarboxylate metabolism
